LPS lipid A biosynthesis in Amazonocrinis nigriterrae CENA67

Class: Bacterial outer membrane biogenesis. Proteins placed by automatic annotation (unreviewed entries).

Member: glucosamine-1-phosphate N-acetyltransferase (EC 2.3.1.157); UDP-N-acetylglucosamine diphosphorylase (EC 2.7.7.23). Genes: glmU (I8748_03505, A0A8J7HKH2)
  alpha-D-glucosamine 1-phosphate + acetyl-CoA = N-acetyl-alpha-D-glucosamine 1-phosphate + CoA + H(+) [RHEA:13725]
  N-acetyl-alpha-D-glucosamine 1-phosphate + UTP + H(+) = UDP-N-acetyl-alpha-D-glucosamine + diphosphate [RHEA:13509]
Member: UDP-3-O-(3-hydroxymyristoyl)glucosamine N-acyltransferase (EC 2.3.1.191). Genes: lpxD (I8748_17445, A0A8J7HR38)
  a UDP-3-O-[(3R)-3-hydroxyacyl]-alpha-D-glucosamine + a (3R)-hydroxyacyl-[ACP] = a UDP-2-N,3-O-bis[(3R)-3-hydroxyacyl]-alpha-D-glucosamine + holo-[ACP] + H(+) [RHEA:53836]
